Organism: Gossypium arboreum
Source: PlantGSEA

Genes (17):
- Cotton_A_37388
- Cotton_A_28745
- Cotton_A_19351
- Cotton_A_12660
- Cotton_A_27464
- Cotton_A_00313
- Cotton_A_02493
- Cotton_A_15752
- Cotton_A_15604
- Cotton_A_00980
- Cotton_A_28209
- Cotton_A_33756
- Cotton_A_36892
- Cotton_A_04604
- Cotton_A_20604
- Cotton_A_14594
- Cotton_A_16218

Gene set: TRANSCRIPTION_REGULATOR_HMG
HMG Transcription Regulator
